Organism: Novosphingobium aerophilum. Proteins placed by automatic annotation (unreviewed entries).

Member: gamma-glutamyltransferase (EC 2.3.2.2); glutathione gamma-glutamate hydrolase (EC 3.4.19.13). Genes: ggt (H7F49_00460, A0A7X1F4D6)
  an N-terminal (5-L-glutamyl)-[peptide] + an alpha-amino acid = 5-L-glutamyl amino acid + an N-terminal L-alpha-aminoacyl-[peptide] [RHEA:23904]
  glutathione + H2O = L-cysteinylglycine + L-glutamate [RHEA:28807]
  an S-substituted glutathione + H2O = an S-substituted L-cysteinylglycine + L-glutamate [RHEA:59468]
Member: glutathione gamma-glutamate hydrolase (EC 3.4.19.13); gamma-glutamyltransferase (EC 2.3.2.2). Genes: ggt (H7F49_13005, A0A7X1KCU0)
  glutathione + H2O = L-cysteinylglycine + L-glutamate [RHEA:28807]
  an S-substituted glutathione + H2O = an S-substituted L-cysteinylglycine + L-glutamate [RHEA:59468]
  an N-terminal (5-L-glutamyl)-[peptide] + an alpha-amino acid = 5-L-glutamyl amino acid + an N-terminal L-alpha-aminoacyl-[peptide] [RHEA:23904]

Pathway: glutathione metabolism (sulfur metabolism) in Novosphingobium aerophilum.
